A KEGG organism pathway
Organism: Thermococcus sp. 2319x1 (Prokaryotes > Archaea > Methanobacteriota > Thermococcus)
The steps and any description are KEGG's general ones. This genome's genes are matched to them by orthology.

Genes
* ADU37_CDS20040: Glycosyltransferases involved in cell wall biogenesis [K11936; EC 2.4.1.-]

The pathway described above: Exopolysaccharide biosynthesis - Thermococcus sp. 2319x1
KEGG pathway thv00543
Class: Metabolism > Glycan biosynthesis and metabolism

Extracellular polysaccharides or exopolysaccharides (EPS) are diverse macromolecules synthesized by microorganisms and secreted into the surrounding environment. Major parts of biofilms for bacterial communities are formed by exopolysaccharides, such as colonic acid, alginate, Psl polysaccharide, poly-N-acetyl-glucosamine and vibrio polysaccharide. Other examples of EPSs include amylovoran and stewartan in plant-pathogenic bacteria, as well as industrially used xanthan.
